Homologous recombination - Marinibacterium sp. SX1
KEGG pathway masx03440
Organism: Marinibacterium sp. SX1 (Prokaryotes > Bacteria > Alphaproteobacteria > Marinibacterium)
Projected from a reference pathway through KEGG orthologs, so not all of it need apply to this organism.
Only part of this genome's gene assignments is listed here.
Class: Genetic Information Processing > Replication and repair

## Genes
  pnp (ACK3BB_00285): polyribonucleotide nucleotidyltransferase [K00962; EC 2.7.7.8]
  polA (ACK3BB_02045): DNA polymerase I [K02335; EC 2.7.7.7]
  dnaE (ACK3BB_08785): DNA polymerase III subunit alpha [K02337; EC 2.7.7.7]
  dnaN (ACK3BB_02365): DNA polymerase III subunit beta [K02338; EC 2.7.7.7]
  recA (ACK3BB_14265): recombination protein RecA [K03553]
  recG (ACK3BB_13420): ATP-dependent DNA helicase RecG [K03655; EC 5.6.2.4]
